AGORA2 Raoultella ornithinolytica ornithinolytica strain S12: Glycolysis/gluconeogenesis
Organism: Raoultella ornithinolytica ornithinolytica strain S12
35 reactions and 56 genes.

1. 6-phospho-beta-glucosidase (6PHBG), EC 3.2.1.86
   H2O + Salicin 6-phosphate => 2-(Hydroxymethyl)phenol + D-Glucose 6-phosphate  (cytosol)
   Genes: TE10_RS04700 or TE10_RS16070 or TE10_RS09960 or TE10_RS20970 or TE10_RS19700 or TE10_RS23565

2. alpha-D-Glucose 6-phosphate ketol-isomerase (G6PI), EC 5.3.1.9
   D-Glucose 6-phosphate <=> beta-D-glucose 6-phosphate  (cytosol)
   Genes: TE10_RS03680 or TE10_RS05910

3. beta-D-Glucose 6-phosphate ketol-isomerase (G6PI3), EC 5.3.1.9
   beta-D-glucose 6-phosphate <=> D-Fructose 6-phosphate  (cytosol)
   Genes: TE10_RS05910 or TE10_RS03680

4. Phosphofructokinase (PFK), EC 2.7.1.11
   ATP + D-Fructose 6-phosphate => ADP + D-Fructose 1,6-bisphosphate + H+  (cytosol)
   Genes: TE10_RS17405 or (TE10_RS02760 or TE10_RS02595)

5. Fructose-Bisphosphate Aldolase (FBA), EC 4.1.2.13
   D-Fructose 1,6-bisphosphate <=> Dihydroxyacetone phosphate + Glyceraldehyde 3-phosphate  (cytosol)
   Genes: (TE10_RS11540 or TE10_RS23675 or TE10_RS07505) or TE10_RS19485

6. Triose-Phosphate Isomerase (TPI), EC 5.3.1.1
   Dihydroxyacetone phosphate <=> Glyceraldehyde 3-phosphate  (cytosol)
   Genes: TE10_RS04865 or TE10_RS01690

7. Glyceraldehyde-3-Phosphate Dehydrogenase (GAPD), EC 1.2.1.12, 1.2.1.59
   Glyceraldehyde 3-phosphate + NAD+ + phosphate <=> 3-Phospho-D-glyceroyl phosphate + H+ + NADH  (cytosol)
   Genes: TE10_RS15300 or TE10_RS13145 or TE10_RS12115

8. Acylphosphatase (ACYP), EC 3.6.1.7
   3-Phospho-D-glyceroyl phosphate + H2O => 3-Phospho-D-glycerate + H+ + phosphate  (cytosol)
   Genes: TE10_RS10670

9. Phosphoglycerate Kinase (PGK), EC 2.7.2.3
   3-Phospho-D-glycerate + ATP <=> 3-Phospho-D-glyceroyl phosphate + ADP  (cytosol)
   Genes: TE10_RS23680

10. Phosphoglycerate Mutase (PGM), EC 5.4.2.1, 5.4.2.11, 5.4.2.12
   D-Glycerate 2-phosphate <=> 3-Phospho-D-glycerate  (cytosol)
   Genes: (TE10_RS09600 or TE10_RS05750 or TE10_RS21675) or TE10_RS01480

11. Fructose-Bisphosphatase (FBP), EC 3.1.3.11
   D-Fructose 1,6-bisphosphate + H2O => D-Fructose 6-phosphate + phosphate  (cytosol)
   Genes: TE10_RS01670 or TE10_RS04595

12. Glucose-6-Phosphate Isomerase (PGI), EC 5.3.1.9
   D-Glucose 6-phosphate <=> D-Fructose 6-phosphate  (cytosol)
   Genes: TE10_RS03680 or TE10_RS05910

13. Phosphoglucomutase (PGMT), EC 5.4.2.2, 5.4.2.5, 5.4.2.8
   D-Glucose 1-phosphate <=> D-Glucose 6-phosphate  (cytosol)
   Genes: TE10_RS09370

14. Salicin 6 phosphate glucohydrolase (6PHBG2), EC 3.2.1.86
   H2O + Salicin 6-phosphate => 2-(Hydroxymethyl)phenol + beta-D-glucose 6-phosphate  (cytosol)
   Genes: TE10_RS22140 or (TE10_RS19700 or TE10_RS23565 or TE10_RS04700 or TE10_RS16070 or TE10_RS20970 or TE10_RS09960)

15. Arbutin 6-phosphate glucohydrolase (AB6PGH), EC 3.2.1.86
   Arbutin 6-phosphate + H2O => D-Glucose 6-phosphate + Hydroquinone  (cytosol)
   Genes: TE10_RS19700 or TE10_RS23565 or TE10_RS16070 or TE10_RS04700 or TE10_RS20970 or TE10_RS09960

16. Arbutin 6-phosphate glucohydrolase (AB6PGH2), EC 3.2.1.86
   Arbutin 6-phosphate + H2O => beta-D-glucose 6-phosphate + Hydroquinone  (cytosol)
   Genes: TE10_RS22140 or (TE10_RS16070 or TE10_RS04700 or TE10_RS09960 or TE10_RS20970 or TE10_RS19700 or TE10_RS23565)

17. alcohol dehydrogenase (ethanol) (ALCD2x), EC 1.1.1.1, 1.1.1.71
   Ethanol + NAD+ <=> Acetaldehyde + H+ + NADH  (cytosol)
   Genes: TE10_RS04930 or TE10_RS00990 or TE10_RS01880 or TE10_RS13910 or TE10_RS17475 or TE10_RS23400

18. Aldehyde Dehydrogenase (Acetaldehyde, NAD) (ALDD2x), EC 1.2.1.3, 1.2.1.5
   Acetaldehyde + H2O + NAD+ => Acetate + 2 H+ + NADH  (cytosol)
   Genes: TE10_RS23705 or TE10_RS20355 or TE10_RS24070 or TE10_RS21820

19. Acetyl Coenzyme A Synthetase (ACS), EC 6.2.1.1
   Acetate + ATP + CoA => Acetyl-CoA + AMP + Diphosphate  (cytosol)
   Genes: TE10_RS03995

20. pyruvate dehydrogenase (dihydrolipoamide) reversible (PDHbr), EC 2.3.1.12
   S-Acetyldihydrolipoamide + CoA <=> Acetyl-CoA + dihydrolipoamide  (cytosol)
   Genes: TE10_RS06345 or TE10_RS14420

21. pyruvate dehydrogenase (dihydrolipoamide dehydrogenase) (PDHc), EC 1.8.1.4
   dihydrolipoamide + NAD+ => H+ + lipoamide + NADH  (cytosol)
   Genes: TE10_RS14415

22. Thiamin diphosphate carboxylase (THMPPC)
   Acetaldehyde + Thiamine diphosphate <=> Hydroxy ethyl Thiamin diphosphate  (cytosol)
   Genes: TE10_RS20660

23. 6-phospho-beta-glucosidase (BGLA1), EC 3.2.1.86
   6-Phospho-beta-D-glucosyl-(1,4)-D-glucose + H2O => D-Glucose 6-phosphate + D-glucose  (cytosol)
   Genes: TE10_RS23565 or TE10_RS19700 or TE10_RS20970 or TE10_RS09960 or TE10_RS16070 or TE10_RS04700

24. aldose 1-epimerase (glucose), reversible (GALM1r), EC 5.1.3.3
   beta D-glucose <=> D-glucose  (cytosol)
   Genes: TE10_RS09605

25. Hexokinase (D-Glucose:ATP) (HEX1), EC 2.7.1.1, 2.7.1.2
   ATP + D-glucose => ADP + D-Glucose 6-phosphate + H+  (cytosol)
   Genes: TE10_RS20650 or TE10_RS02625

26. Enolase (ENO), EC 4.2.1.11
   D-Glycerate 2-phosphate <=> H2O + Phosphoenolpyruvate  (cytosol)
   Genes: TE10_RS22565

27. Pyruvate Kinase (PYK), EC 2.7.1.40
   ADP + H+ + Phosphoenolpyruvate => ATP + Pyruvate  (cytosol)
   Genes: TE10_RS18360 or TE10_RS17205

28. L-Lactate Dehydrogenase (LDH_L), EC 1.1.1.27
   L-lactate + NAD+ <=> H+ + NADH + Pyruvate  (cytosol)
   Genes: TE10_RS01445

29. phosphoenolpyruvate synthase (PPS), EC 2.7.9.2
   ATP + H2O + Pyruvate => AMP + 2 H+ + Phosphoenolpyruvate + phosphate  (cytosol)
   Genes: TE10_RS17290

30. fructose-1-phosphate kinase (FRUK), EC 2.7.1.56
   ATP + D-Fructose 1-phosphate => ADP + D-Fructose 1,6-bisphosphate + H+  (cytosol)
   Genes: unknown gene and TE10_RS19850

31. Glucose-1-phosphatase, irreversible (G1PPi)
   D-Glucose 1-phosphate + H2O => D-glucose + phosphate  (cytosol)
   Genes: TE10_RS11040

32. glucose-1-phosphate adenylyltransferase (GLGC), EC 2.7.7.27
   ATP + D-Glucose 1-phosphate + H+ => ADP alpha-D-glucoside(2-) + Diphosphate  (cytosol)
   Genes: TE10_RS00570 and unknown gene

33. ATPD-glucose 6-phosphotransferase (HEXb), EC 2.7.1.1
   ATP + beta D-glucose => ADP + beta-D-glucose 6-phosphate + H+  (cytosol)
   Genes: TE10_RS20650 or TE10_RS02625

34. Phosphofructokinase (PFK_2), EC 2.7.1.11
   ATP + D-Tagatose 6-phosphate => ADP + H+ + D-Tagatose 1,6-biphosphate  (cytosol)
   Genes: (unknown gene and TE10_RS19850) or (TE10_RS02595 or TE10_RS02760)

35. D-Glyceraldehyde:NAD+ Oxidoreductase Ec:1.2.1.3 (r0392)
   D-Glyceraldehyde + H2O + NAD+ <=> D-glycerate + 2 H+ + NADH  (cytosol)
   Genes: TE10_RS23705 or TE10_RS24070 or TE10_RS20355 or TE10_RS21820